EMBL GEMs Marinospirillum insulare DSM 21763: Murein Recycling
Organism: Marinospirillum insulare DSM 21763
25 reactions and 16 genes.
The model file names no subsystems; reactions are grouped by the subsystem or pathway that their identifiers have in BiGG, VMH, KEGG or MetaCyc, so a group may be only a fragment of its pathway.

reaction | equation | compartment | EC | gene rule | PMID
Murein D,D-endopeptidase (murein4px4px4p) (periplasm) | H2O + Three disacharide linked murein units (tetrapeptide crosslinked tetrapeptide (A2pm->D-ala) & tetrapeptide corsslinked tetrapeptide (A2pm->D-ala)) (middle of chain) -> Three disacharide linked murein units (tetrapeptide crosslinked tetrapeptide (A2pm->D-ala), one uncrosslinked tetrapaptide) (middle of chain) | periplasm | - | - | -
Murein lytic transglycosylase (murein4px4p4p) (periplasm) | Three disacharide linked murein units (tetrapeptide crosslinked tetrapeptide (A2pm->D-ala), one uncrosslinked tetrapaptide) (middle of chain) -> N-Acetyl-D-glucosamine(anhydrous)N-Acetylmuramyl-tetrapeptide + Two disacharide linked murein units, tetrapeptide corsslinked tetrapeptide (A2pm->D-ala) (middle of chain) | periplasm | - | WP_027850093.1 or WP_027851321.1 or WP_036239638.1 or WP_051610483.1 or WP_084324495.1 | -
N-Acetyl-D-glucosamine(anhydrous)N-Acetylmuramyl-tetrapeptide amidase (periplasm) | N-Acetyl-D-glucosamine(anhydrous)N-Acetylmuramyl-tetrapeptide + H2O -> L-alanine-D-glutamate-meso-2,6-diaminoheptanedioate-D-alanine + N-Acetyl-D-glucosamine(anhydrous)N-Acetylmuramic acid | periplasm | - | WP_036238947.1 | -
GlcNAc-anhMurNAc transport in via proton symport (periplasm) | N-Acetyl-D-glucosamine(anhydrous)N-Acetylmuramic acid [periplasm] + H+ [periplasm] -> N-Acetyl-D-glucosamine(anhydrous)N-Acetylmuramic acid [cytosol] + H+ [cytosol] | several | - | WP_084324477.1 | -
N-Acetyl-D-glucosamine(anhydrous)N-Acetylmuramyl beta -1,4-N-acetylglucosaminidase | N-Acetyl-D-glucosamine(anhydrous)N-Acetylmuramic acid + H2O -> N-Acetyl-D-glucosamine + 1,6-anhydrous-N-Acetylmuramate | cytosol | - | WP_051610470.1 | -
N-acetylglucosamine kinase | N-Acetyl-D-glucosamine + ATP -> N-Acetyl-D-glucosamine 6-phosphate + ADP + H+ | cytosol | 2.7.1.59 | - | -
1,6-anhydrous-N-Acetylmuramate kinase | 1,6-anhydrous-N-Acetylmuramate + ATP + H2O -> N-acetylmuramate 6-phosphate + ADP + H+ | cytosol | - | WP_027850741.1 | -
GlcNAc-anhMurNAc tetrapeptide transport in via proton symport (periplasm) | N-Acetyl-D-glucosamine(anhydrous)N-Acetylmuramyl-tetrapeptide [periplasm] + H+ [periplasm] -> N-Acetyl-D-glucosamine(anhydrous)N-Acetylmuramyl-tetrapeptide [cytosol] + H+ [cytosol] | several | - | WP_084324477.1 | -
N-Acetyl-D-glucosamine(anhydrous)N-Acetylmuramyl-tetrapeptide amidase | N-Acetyl-D-glucosamine(anhydrous)N-Acetylmuramyl-tetrapeptide + H2O -> L-alanine-D-glutamate-meso-2,6-diaminoheptanedioate-D-alanine + N-Acetyl-D-glucosamine(anhydrous)N-Acetylmuramic acid | cytosol | - | WP_027852011.1 | -
UDP-N-acetylmuramate:L-alanyl-gamma-D-glutamyl-meso-diaminopimelate-D-alanine ligase | L-alanine-D-glutamate-meso-2,6-diaminoheptanedioate-D-alanine + ATP + UDP-N-acetylmuramate -> ADP + H+ + Phosphate + UDP-N-acetylmuramoyl-L-alanyl-D-gamma-glutamyl-meso-2,6-diaminopimelate-D-alanine | cytosol | - | WP_027850103.1 | -
UDP-N-acetylmuramoyl-L-alanyl-D-gamma-glutamyl-meso-2,6-diaminopimelate-D-alanine L,D-carboxypeptidase | H2O + UDP-N-acetylmuramoyl-L-alanyl-D-gamma-glutamyl-meso-2,6-diaminopimelate-D-alanine -> D-Alanine + UDP-N-acetylmuramoyl-L-alanyl-D-gamma-glutamyl-meso-2,6-diaminopimelate | cytosol | - | - | -
N-Acetyl-D-glucosamine(anhydrous)N-Acetylmuramyl-tetrapeptide beta -1,4-N-acetylglucosaminidase | N-Acetyl-D-glucosamine(anhydrous)N-Acetylmuramyl-tetrapeptide + H2O -> N-Acetyl-D-glucosamine + 1,6-anhydrous-N-Acetylmuramyl-tetrapeptide | cytosol | - | WP_051610470.1 | -
Anhydrous-N-Acetylmuramyl-tetrapeptide amidase | 1,6-anhydrous-N-Acetylmuramyl-tetrapeptide + H2O -> L-alanine-D-glutamate-meso-2,6-diaminoheptanedioate-D-alanine + 1,6-anhydrous-N-Acetylmuramate | cytosol | - | WP_027852011.1 | -
Murein D,D-endopeptidase (murein4px4p) (periplasm) | H2O + Two disacharide linked murein units, tetrapeptide corsslinked tetrapeptide (A2pm->D-ala) (middle of chain) -> Two linked disacharide tetrapeptide murein units (uncrosslinked, middle of chain) | periplasm | - | - | -
Murein lytic transglycosylase (murein4p4p) (periplasm) | Two linked disacharide tetrapeptide murein units (uncrosslinked, middle of chain) -> 2 N-Acetyl-D-glucosamine(anhydrous)N-Acetylmuramyl-tetrapeptide | periplasm | - | WP_027850093.1 or WP_027851321.1 or WP_036239638.1 or WP_051610483.1 or WP_084324495.1 | -
Murein L,D-endopeptidase (murein3px3p) (periplasm) | H2O + Two disacharide linked murein units, tripeptide crosslinked tripeptide (A2pm->A2pm) (middle of chain) -> Two linked disacharide tripeptide murein units (uncrosslinked, middle of chain) | periplasm | - | WP_027850247.1 or WP_027850522.1 or WP_036239690.1 or WP_051610084.1 or WP_051610487.1 | -
Murein lytic transglycosylase (murein3p3p) (periplasm) | Two linked disacharide tripeptide murein units (uncrosslinked, middle of chain) -> 2 N-Acetyl-D-glucosamine(anhydrous)N-Acetylmuramyl-tripeptide | periplasm | - | WP_027850093.1 or WP_027851321.1 or WP_036239638.1 or WP_051610483.1 or WP_084324495.1 | -
N-Acetyl-D-glucosamine(anhydrous)N-Acetylmuramyl-tripeptide amidase (periplasm) | N-Acetyl-D-glucosamine(anhydrous)N-Acetylmuramyl-tripeptide + H2O -> L-alanine-D-glutamate-meso-2,6-diaminoheptanedioate + N-Acetyl-D-glucosamine(anhydrous)N-Acetylmuramic acid | periplasm | - | WP_036238947.1 | -
GlcNAc-anhMurNAc tripeptide transport in via proton symport (periplasm) | N-Acetyl-D-glucosamine(anhydrous)N-Acetylmuramyl-tripeptide [periplasm] + H+ [periplasm] -> N-Acetyl-D-glucosamine(anhydrous)N-Acetylmuramyl-tripeptide [cytosol] + H+ [cytosol] | several | - | WP_084324477.1 | -
N-Acetyl-D-glucosamine(anhydrous)N-Acetylmuramyl-tripeptide amidase | N-Acetyl-D-glucosamine(anhydrous)N-Acetylmuramyl-tripeptide + H2O -> L-alanine-D-glutamate-meso-2,6-diaminoheptanedioate + N-Acetyl-D-glucosamine(anhydrous)N-Acetylmuramic acid | cytosol | - | WP_027852011.1 | -
UDP-N-acetylmuramate:L-alanyl-gamma-D-glutamyl-meso-diaminopimelate ligase | L-alanine-D-glutamate-meso-2,6-diaminoheptanedioate + ATP + UDP-N-acetylmuramate -> ADP + H+ + Phosphate + UDP-N-acetylmuramoyl-L-alanyl-D-gamma-glutamyl-meso-2,6-diaminopimelate | cytosol | - | WP_027850103.1 | -
N-Acetyl-D-glucosamine(anhydrous)N-Acetylmuramyl-tripeptide beta -1,4-N-acetylglucosaminidase | N-Acetyl-D-glucosamine(anhydrous)N-Acetylmuramyl-tripeptide + H2O -> N-Acetyl-D-glucosamine + 1,6-anhydrous-N-Acetylmuramyl-tripeptide | cytosol | - | WP_051610470.1 | -
Anhydrous-N-Acetylmuramyl-tripeptide amidase | 1,6-anhydrous-N-Acetylmuramyl-tripeptide + H2O -> L-alanine-D-glutamate-meso-2,6-diaminoheptanedioate + 1,6-anhydrous-N-Acetylmuramate | cytosol | - | WP_027852011.1 | -
Murein L,D-endopeptidase (murein5px3p) (periplasm) | H2O + Two disacharide linked murein units, pentapeptide corsslinked tripeptide (A2pm->A2pm) (middle of chain) -> Two linked disacharide pentapeptide and tripeptide murein units (uncrosslinked, middle of chain) | periplasm | - | WP_027850247.1 or WP_027850522.1 or WP_036239690.1 or WP_051610084.1 or WP_051610487.1 | -
Murein lytic transglycosylase (murein4p3p) (periplasm) | Two linked disacharide tetrapeptide and tripeptide murein units (uncrosslinked, middle of chain) -> N-Acetyl-D-glucosamine(anhydrous)N-Acetylmuramyl-tripeptide + N-Acetyl-D-glucosamine(anhydrous)N-Acetylmuramyl-tetrapeptide | periplasm | - | WP_027850093.1 or WP_027851321.1 or WP_036239638.1 or WP_051610483.1 or WP_084324495.1 | -